Methionine biosynthesis in Pseudidiomarina andamanensis W-5T

Genome GCF_009734345.1 (Gammaproteobacteria); 5 of 10 orthologous groups present.

- ThrA, Homoserine dehydrogenase (COG0460; EC 1.1.1.3): D3795_RS07490 (WP_156267564.1, 347 aa), D3795_RS08020 (WP_156267730.1, 816 aa)
  (1) L-homoserine + NAD(+) = L-aspartate 4-semialdehyde + NADH + H(+). (2) L-homoserine + NADP(+) = L-aspartate 4-semialdehyde + NADPH + H(+)
- MetC, Cystathionine gamma-synthase (COG0626; EC 2.5.1.48): D3795_RS02365 (WP_156265990.1, 384 aa), D3795_RS02595 (WP_156266033.1, 413 aa), D3795_RS09715 (WP_156268302.1, 387 aa)
  O-succinyl-L-homoserine + L-cysteine = L,L-cystathionine + succinate + H(+)
- MET2, Homoserine O-acetyltransferase (COG2021; EC 2.3.1.31): D3795_RS06400 (WP_156267191.1, 391 aa), D3795_RS07495 (WP_156267566.1, 303 aa)
  L-homoserine + acetyl-CoA = O-acetyl-L-homoserine + CoA
- MET17, O-acetylhomoserine sulfhydrylase (COG2873; EC 2.5.1.49): D3795_RS07485 (WP_156267562.1, 426 aa)
  O-acetyl-L-homoserine + methanethiol = L-methionine + acetate + H(+)
- MetK, S-adenosylmethionine synthetase (COG0192; EC 2.5.1.6): D3795_RS06590 (WP_156267257.1, 382 aa)
  L-methionine + ATP + H2O = S-adenosyl-L-methionine + phosphate + diphosphate
Not found in this genome: MetA (COG1897), MetE (COG0620), MetH1 (COG0646), MetH2 (COG1410), MetK2 (COG1812)
